# Cell wall organisation > sporopollenin > exine wall formation > primexine deposition factor (NPU)

Organism: Sequoiadendron giganteum
Source: MapMan bin assignment (PLAZA 5.0)

Genes assigned to this bin (1):
- SEGI_08771

Identifier: 21.8.3.3
Parent bin: Cell wall organisation > sporopollenin > exine wall formation
